Organism: Mycobacterium lepromatosis. Proteins placed by automatic annotation (unreviewed entries).

Member: tRNA (guanine(46)-N(7))-methyltransferase (EC 2.1.1.33). Genes: trmB (MLPM_2622, A0A0F4ESD0)
  guanosine(46) in tRNA + S-adenosyl-L-methionine = N(7)-methylguanosine(46) in tRNA + S-adenosyl-L-homocysteine [RHEA:42708]

Pathway: N(7)-methylguanine-tRNA biosynthesis (trna modification) in Mycobacterium lepromatosis.
